EMBL GEMs Thalassobius maritimus DSM 28223: Alanine and Aspartate Metabolism
Organism: Thalassobius maritimus DSM 28223
7 reactions and 9 genes.
The model file names no subsystems; reactions are grouped by the subsystem or pathway that their identifiers have in BiGG, VMH, KEGG or MetaCyc, so a group may be only a fragment of its pathway.

reaction | equation | compartment | EC | gene rule | PMID
Alanine racemase | L-Alanine ⇌ D-Alanine | cytosol | 5.1.1.1 | WP_072790140.1 | -
L-alanine transaminase | 2-Oxoglutarate + L-Alanine ⇌ L-Glutamate + Pyruvate | cytosol | 2.6.1.2 | WP_072792135.1 | -
Aspartate transaminase | 2-Oxoglutarate + L-Aspartate ⇌ L-Glutamate + Oxaloacetate | cytosol | 2.6.1.1 | WP_072790227.1 or WP_072790499.1 or WP_072792135.1 or WP_072792278.1 or WP_072793740.1 | -
E L-alanine-alpha-keto acid aminotransferase | L-Alanine + Oxaloacetate ⇌ L-Aspartate + Pyruvate | cytosol | 2.6.1.12 | WP_072793857.1 | -
L-aspartate oxidase | L-Aspartate + H2O + O2 → Hydrogen peroxide + Ammonium + Oxaloacetate | cytosol | 1.4.3.2 | WP_072793939.1 | -
L-asparaginase | L-Asparagine + H2O → L-Aspartate + Ammonium | cytosol | 3.5.1.38 | WP_072792653.1 | -
L-asparaginase | L-Asparagine + H2O → L-Aspartate + Ammonium | periplasm | 3.5.1.38 | WP_072792653.1 | -